# Cell cycle organisation > germline development > male germ cell division

Organism: Selaginella moellendorffii
Source: MapMan bin assignment (PLAZA 5.0)

Cell cycle organisation > germline development > male germ cell division > transcription factor (DUO1) (1):
- SMO232G0010

Cell cycle organisation > germline development > male germ cell division > regulatory factor (DUO3) (1):
- SMO364G0505

Identifier: 13.7.1
Parent bin: Cell cycle organisation > germline development
Child terms with annotated genes: Cell cycle organisation > germline development > male germ cell division > transcription factor (DUO1) (1); Cell cycle organisation > germline development > male germ cell division > regulatory factor (DUO3) (1)
